Organism: Mus musculus
Source: Rat Genome Database disease ontology annotations
Evidence codes: ISO sequence orthology

Genes annotated directly (217):
- Ryr1: ISO from ClinVar PMID:15731587
- Cic: ISO from ClinVar PMID:25741868
- Il1rapl1 (interleukin 1 receptor accessory protein-like 1): ISO from ClinVar PMID:25741868
- Trmt1: ISO from ClinVar PMID:25741868
- Tubb3: ISO from ClinVar PMID:18414213
- Bmp4: ISO PMID:14710472
- Slc9a6: ISO from ClinVar PMID:25741868
- Kansl1: ISO from ClinVar PMID:22544363
- Zmynd11: ISO from ClinVar PMID:25741868
- Mast1: ISO from ClinVar PMID:25741868
- Gnas: ISO from ClinVar PMID:11600516
- Epg5: ISO from ClinVar PMID:25741868
- Grin2b: ISO from ClinVar PMID:25741868
- Camk2d: ISO from ClinVar PMID:25741868
- Tab2: ISO from ClinVar PMID:25741868
- Nfix: ISO from ClinVar PMID:25741868
- Shank3 (SH3 and multiple ankyrin repeat domains 3): ISO from ClinVar PMID:25741868
- Myo7a: ISO from ClinVar PMID:17361009
- Wac: ISO from ClinVar PMID:25741868
- Set: ISO from ClinVar PMID:25741868
- Aars1: ISO from ClinVar PMID:25741868
- Ankrd11: ISO from ClinVar PMID:25741868
- Unc80: ISO from ClinVar PMID:25741868
- Cacna1g: ISO from ClinVar PMID:25741868
- Rnaseh2a: ISO from ClinVar PMID:25741868
- Surf1: ISO from ClinVar PMID:10443880
- Dyrk1a: ISO from ClinVar PMID:25944381
- Espn: ISO from ClinVar PMID:25741868
- Sars2: ISO from ClinVar PMID:17576681
- Lins1: ISO from ClinVar PMID:25741868
- Slc6a8: ISO from ClinVar PMID:15154114
- Shank2: ISO from ClinVar PMID:25741868
- Sms: ISO from ClinVar PMID:25741868
- Ep300: ISO from ClinVar PMID:25741868
- Hnf4a (hepatic nuclear factor 4, alpha): ISO from ClinVar PMID:18356407
- Cdh23: ISO from ClinVar PMID:25741868
- Crebbp: ISO from ClinVar PMID:16757948
- Ebf3: ISO from ClinVar PMID:25741868
- Asxl3: ISO from ClinVar PMID:25741868
- Dync1h1: ISO from ClinVar PMID:10862709
- Kcnq2: ISO from ClinVar PMID:17576681
- Gabrb2: ISO from ClinVar PMID:25741868
- Ankrd17 (ankyrin repeat domain 17): ISO from ClinVar PMID:25741868
- Tcf4: ISO from ClinVar PMID:16199547
- Cnot1: ISO from ClinVar PMID:25741868
- Ccdc88c: ISO from ClinVar PMID:18414213
- Cltc: ISO from ClinVar PMID:25741868
- Tbck: ISO from ClinVar PMID:25741868
- Csnk2a1: ISO from ClinVar PMID:11574463
- Pygm: ISO from ClinVar PMID:28492532
- Tfap2a: ISO from ClinVar PMID:21204207
- Slc2a1: ISO from ClinVar PMID:15622525
- Puf60: ISO from ClinVar PMID:25741868
- Kmt2c: ISO from ClinVar PMID:25741868
- Notch2: ISO from ClinVar PMID:25741868
- Phip: ISO from ClinVar PMID:25741868
- Dlg4: ISO from ClinVar PMID:25741868
- Huwe1: ISO from ClinVar PMID:25741868
- Adar: ISO from ClinVar PMID:25741868
- Smchd1: ISO from ClinVar PMID:25741868
- Wdr45: ISO from ClinVar PMID:23176820
- Foxp1: ISO from ClinVar PMID:25741868
- Mapk8ip3: ISO from ClinVar PMID:25741868
- Cacna1a: ISO from ClinVar PMID:10371528
- Auts2: ISO from ClinVar PMID:25741868
- Deaf1: ISO from ClinVar PMID:25741868
- Polr3a (polymerase (RNA) III (DNA directed) polypeptide A): ISO from ClinVar PMID:21855841
- Creld1: ISO from ClinVar PMID:25741868
- 2700049A03Rik: ISO from ClinVar PMID:25741868
- Aldh18a1: ISO from ClinVar PMID:25741868
- Csf1r: ISO from ClinVar PMID:24120500
- Tgfbr2: ISO from ClinVar PMID:17576681
- Ctnnb1: ISO from ClinVar PMID:23033978
- Ddx3x: ISO from ClinVar PMID:22722829
- Scn9a: ISO from ClinVar PMID:28492532
- Bicd2: ISO from ClinVar PMID:25741868
- Smarca4: ISO from ClinVar PMID:25741868
- Gnb1: ISO from ClinVar PMID:25741868
- Scn2a (sodium channel, voltage-gated, type II, alpha): ISO from ClinVar PMID:23934111
- Atp2b2: ISO from ClinVar PMID:25741868
- Dhx30: ISO from ClinVar PMID:28327206
- Hpdl: ISO from ClinVar PMID:25741868
- Polg: ISO from ClinVar PMID:11555352
- Eif2s3x: ISO from ClinVar PMID:25741868
- Kif7 (kinesin family member 7): ISO from ClinVar PMID:25741868
- Lama1: ISO from ClinVar PMID:25741868
- Kat6a: ISO from ClinVar PMID:17374998
- Cntnap2: ISO from ClinVar PMID:19896112
- Ngly1: ISO from ClinVar PMID:25741868
- Kat6b: ISO from ClinVar PMID:22077973
- Kdm3b: ISO from ClinVar PMID:25741868
- Gjb2: ISO from ClinVar PMID:10204859
- Chd7: ISO from ClinVar PMID:25741868
- Otx2: ISO from ClinVar PMID:22715480
- Atp1a3: ISO from ClinVar PMID:20301294
- Ctcf: ISO from ClinVar PMID:25741868
- Satb2: ISO from ClinVar PMID:25356970
- Dhx9 (DExH-box helicase 9): ISO from ClinVar PMID:25741868
- Ahdc1 (AT hook, DNA binding motif, containing 1): ISO from ClinVar PMID:24791903
- Ash1l (ASH1 like histone lysine methyltransferase): ISO from ClinVar PMID:25741868
- Dgke: ISO from ClinVar PMID:23274426
- Gatad2b (GATA zinc finger domain containing 2B): ISO from ClinVar PMID:25741868
- Snx14: ISO from ClinVar PMID:25439728
- Champ1: ISO from ClinVar PMID:25741868
- Morc2a: ISO from ClinVar PMID:25741868
- Itpr1: ISO from ClinVar PMID:10664581
- Pitx2: ISO from ClinVar PMID:28492532
- Fbn2: ISO from ClinVar PMID:30311386
- Hibch: ISO from ClinVar PMID:25741868
- Tgfb3: ISO from ClinVar PMID:25741868
- Clcn6: ISO from ClinVar PMID:25741868
- Mycbp2 (MYC binding protein 2, E3 ubiquitin protein ligase): ISO from ClinVar PMID:36200388
- Snapc4: ISO from ClinVar PMID:36965478
- Sdhb: ISO from ClinVar PMID:25741868
- Atrx: ISO from ClinVar PMID:25741868
- Pomt1: ISO from ClinVar PMID:17878207
- Naxd (NAD(P)HX dehydratase): ISO from ClinVar PMID:25741868
- Cbl: ISO from ClinVar PMID:20619386
- Sox5: ISO from ClinVar PMID:25741868
- Traf7: ISO from ClinVar PMID:25741868
- Naglu: ISO from ClinVar PMID:37091313
- Calm1: ISO from ClinVar PMID:25741868
- Zbtb18: ISO from ClinVar PMID:27598823
- Trpm3: ISO from ClinVar PMID:25741868
- Tuba1a: ISO from ClinVar PMID:23361065
- Exosc9: ISO from ClinVar PMID:25741868
- Med13l: ISO from ClinVar PMID:25741868
- Col1a2: ISO from ClinVar PMID:28492532
- Kif11: ISO from ClinVar PMID:25741868
- Fdxr: ISO from ClinVar PMID:25741868
- Mrtfb (myocardin related transcription factor B): ISO from ClinVar PMID:25741868
- Arid1a: ISO from ClinVar PMID:25741868
- Arid2: ISO from ClinVar PMID:25741868
- Afg2a: ISO from ClinVar PMID:25741868
- Tmem67: ISO from ClinVar PMID:19466712
- Npc1: ISO from ClinVar PMID:28492532
- Tpm2 (tropomyosin 2, beta): ISO from ClinVar PMID:22832343
- Pdha1: ISO from ClinVar PMID:25741868
- Braf: ISO from ClinVar PMID:15035987
- Hars1: ISO from ClinVar PMID:17576681
- Mvk: ISO from ClinVar PMID:10369261
- Kcnq3: ISO from ClinVar PMID:28492532
- Cacna1d: ISO from ClinVar PMID:25741868
- Mecp2: ISO from ClinVar PMID:10508514
- Gldc: ISO from ClinVar PMID:25741868
- Ppm1d: ISO from ClinVar PMID:25741868
- Nr2f1: ISO from ClinVar PMID:28492532
- Kif1a: ISO from ClinVar PMID:25741868
- Mef2c: ISO from ClinVar PMID:25741868
- Ube2i: ISO from ClinVar PMID:25741868
- Sptan1: ISO from ClinVar PMID:25741868
- Trmu: ISO from ClinVar PMID:19732863
- Tubb2a (tubulin, beta 2A class IIA): ISO from ClinVar PMID:25741868
- Tmco1 (transmembrane and coiled-coil domains 1): ISO from ClinVar PMID:25741868
- Nus1: ISO from ClinVar PMID:25741868
- Cc2d1a: ISO from ClinVar PMID:25741868
- Arid1b: ISO from ClinVar PMID:17576681
- Sart3: ISO from ClinVar PMID:37296101
- Ophn1: ISO from ClinVar PMID:25741868
- Cav1: ISO from ClinVar PMID:25741868
- Grm1 (glutamate receptor, metabotropic 1): ISO from ClinVar PMID:25741868
- Foxg1: ISO from ClinVar PMID:19578037
- Syn1: ISO from ClinVar PMID:15071120
- Cdkl5: ISO from ClinVar PMID:21318334
- Cacna1b: ISO from ClinVar PMID:25741868
- Srrt: ISO from ClinVar PMID:25741868
- Ubr5: ISO from ClinVar PMID:23029623
- Gpr179: ISO from ClinVar PMID:22325361
- Ppp2r5d: ISO from ClinVar PMID:25741868
- Mboat7: ISO from ClinVar PMID:25741868
- Stt3a: ISO from ClinVar PMID:25741868
- Rab11a: ISO from ClinVar PMID:25741868
- Nf1: ISO from ClinVar PMID:10678181
- Alg3: ISO from ClinVar PMID:25741868
- Nipbl: ISO from ClinVar PMID:25741868
- Scn3a: ISO from ClinVar PMID:25741868
- Myt1l: ISO from ClinVar PMID:25741868
- Dpp6: ISO from ClinVar PMID:25741868
- Slc35a2: ISO from ClinVar PMID:25741868
- Chd3: ISO from ClinVar PMID:25741868
- Fgfr2: ISO from ClinVar PMID:10067911
- Abca4: ISO from ClinVar PMID:10958761
- Hcfc1: ISO from ClinVar PMID:25741868
- Kdm5c: ISO from ClinVar PMID:25741868
- Cacna2d1: ISO from ClinVar PMID:25741868
- Pycr1: ISO from ClinVar PMID:19648921
- Gabrg2 (gamma-aminobutyric acid type A receptor, subunit gamma 2): ISO from ClinVar PMID:22539854
- Dot1l: ISO from ClinVar PMID:37827158
- Tcf20: ISO from ClinVar PMID:25741868
- Zfp532: ISO from ClinVar PMID:25741868
- Spart: ISO from ClinVar PMID:25741868
- Dysf: ISO from ClinVar PMID:19084402
- Zbtb10: ISO from ClinVar PMID:25741868
- Vldlr (very low density lipoprotein receptor): ISO from ClinVar PMID:25741868
- Pogz: ISO from ClinVar PMID:21518873
- Nf2: ISO from ClinVar PMID:25741868
- Actl6b: ISO from ClinVar PMID:25741868
- Nalcn: ISO from ClinVar PMID:25683120
- Uba2: ISO from ClinVar PMID:25741868
- Dlat: ISO from ClinVar PMID:25741868
- Cln8: ISO from ClinVar PMID:21990111
- Qars1: ISO from ClinVar PMID:25741868
- Hecw2: ISO from ClinVar PMID:25741868
- Sh3tc2: ISO from ClinVar PMID:17576681
- Grcc10: ISO from ClinVar PMID:25741868
- Ap4m1: ISO from ClinVar PMID:24700674
- Pmm2: ISO from ClinVar PMID:10386614
- Twnk: ISO from ClinVar PMID:25741868
- Cit (citron): ISO from ClinVar PMID:25741868
- Magel2: ISO from ClinVar PMID:25473036
- Arfgef1 (ARF guanine nucleotide exchange factor 1): ISO from ClinVar PMID:25741868
- Ogt (O-linked N-acetylglucosamine (GlcNAc) transferase (UDP-N-acetylglucosamine:polypeptide-N-acetylglucosaminyl transferase)): ISO from ClinVar PMID:25741868
- Map2k2: ISO from ClinVar PMID:17366577
- Tbcd: ISO from ClinVar PMID:25741868
- Cdk13: ISO from ClinVar PMID:25741868
- Upf1: ISO from ClinVar PMID:25741868
- Naa10: ISO from ClinVar PMID:25741868

Genes annotated directly: ISO from ClinVar (48):
Naa15, Camk2a, Clcn4, Frmpd4, Actb, Gab1, Tti2, Flna, Nsd1, Trio, Stxbp1, Aff2, Kmt2d, Baz2b, Msl3, Sin3a, Tfe3, Zeb2, Col2a1, Zdhhc9, Erf, Olfm3, Bfsp2, Ahctf1, Polr3b,
Gnl2, Dmbx1, Kif16b, Aspm, Med13, Srebf2, Kmt5b, Gpd1, Porcn, Chmp1a, Prmt7, Wdr72, Usp9x, Smc1a, Nrp2, Ptchd1, Adnp, Slc6a1, Kdm5b, Kdm6a, Taf1, Smc3, Zic1

Further genes annotated to more specific terms (121):
Actg1, Actr1b, Ago1, Aldh7a1, Alms1, Alx4, Ambn, Ap4s1, Armc9, Arvcf, Atp1a2, Atp7a, Basp1, Bbs1, Bckdk, Bptf, Cacna1c, Cacna1e, Cdh3, Cftr, Chd4, Chd8, Chn1, Col4a2, Col7a1,
Colec11, Crybb2, Cul4b, Cux1, Diaph1, Dock7, Dpagt1, E330023G01Rik, Efl1, Ehmt1, Ezh1, Ezh2, Fer, Fmo3, Foxl2, Fra10ac1, Gfer, Gm24407, Gm25541, Gmppb, H1f4, Herc1, Herc2, Hnrnpk, Idua,
Ift57, Kcnv2, Kif5c, Kmt2a, Krt9, Mafb, Masp1, Med12, Mipep, Mks1, Mre11a, Mtfmt, Mtor, Mycn, Ndufa10, Ndufaf8, Neb, Nfasc, Nudt2, Odad3, Otogl, Pafah1b1, Pak3, Papss1, Pigo,
Pigq, Pik3ca, Pla2g6, Pnpt1, Ppfia3, Pura, Rab5b, Rhoa, Rhox10, Rit1, Rlim, Robo3, Rtn2, Sacs, Sall4, Samd9l, Sdha, Setd5, Sgsh, Sh2b1, Slc17a5, Slc25a46, Slc26a2, Slc30a9, Smpd4,
Sobp, Syt1, Taf6, Tango2, Tbl1xr1, Tmem208, Tnrc6b, Togaram1, Tra2b, Trrap, Tspear, Tuba8, Tubb4a, Tubb5, Tusc3, Tyr, Ugp2, Unc13a, Vwf, Zc4h2, Zfp865

Disease: strabismus
A hyperopia that is characterized by eyes that do not properly align with each other when looking at an object.
Identifier: DOID:540
Synonyms: Comitant Strabismus; Convergent Comitant Strabismus; Noncomitant Strabismus; Phoria; phorias; squint
Parent terms: is a ocular motility disease; is a hyperopia
Child terms with annotated genes: 3MC syndrome 2 (3); paralytic squint (8); exotropia (81); conjugate gaze palsy (1); Duane retraction syndrome (16); BROWN SYNDROME (5); Alazami-Yuan Syndrome (1); Impaired intellectual development, anterior maxillary protrusion, and strabismus (1); hypertropia (2); esotropia (109); hypotropia (2)
